Organism: Acer truncatum
Source: MapMan bin assignment (PLAZA 5.0)

Genes assigned to this bin (1):
- Atru.chr8.2075

MapMan bin: Vesicle trafficking > post-Golgi trafficking > vesicle tethering > RAB-GTPase membrane association > RAB-GDI displacement factor (GDF) activities > A-class Rab-GDF protein
Identifier: 22.3.4.4.3.1
Parent bin: Vesicle trafficking > post-Golgi trafficking > vesicle tethering > RAB-GTPase membrane association > RAB-GDI displacement factor (GDF) activities
